S-adenosyl-L-methionine biosynthesis in Candidatus Termititenax aidoneus

Class: Amino-acid biosynthesis. Proteins placed by automatic annotation (unreviewed entries).

Sub-pathway: S-adenosyl-L-methionine from L-methionine
Step 1 of 1: methionine adenosyltransferase (EC 2.5.1.6). Genes: metK (NO1_0631, A0A388TAF0)
  L-methionine + ATP + H2O = S-adenosyl-L-methionine + phosphate + diphosphate [RHEA:21080]
